Amino acid metabolism > degradation > lysine > D-2-hydroxyglutarate synthase
Setaria italica, MapMan bin assignment (PLAZA 5.0)

Identifier: 4.2.4.3
Parent bin: Amino acid metabolism > degradation > lysine

Genes assigned to this bin (1):
- Seita.9G230800
